A KEGG organism pathway
Organism: Acinetobacter sp. BHS4 (Prokaryotes > Bacteria > other Gammaproteobacteria > Acinetobacter)
The steps and any description are KEGG's general ones. This genome's genes are matched to them by orthology.

## Genes
  KIP84_01960: aspartate/glutamate racemase family protein [K01779; EC 5.1.1.13]

The pathway described above: Nonribosomal peptide structures - Acinetobacter sp. BHS4
KEGG pathway acie01054
Class: Metabolism > Metabolism of terpenoids and polyketides
